A KEGG organism pathway
Organism: Pseudomonas multiresinivorans (Prokaryotes > Bacteria > other Gammaproteobacteria > Pseudomonas)
Genes are placed on KEGG's reference pathway by orthology. The organism may not use every step.

Genes
* G4G71_27385: type III PLP-dependent enzyme [K01581; EC 4.1.1.17]
* petA (G4G71_26945): ubiquinol-cytochrome c reductase iron-sulfur subunit [K00411; EC 7.1.1.8]

The pathway described above: Efferocytosis - Pseudomonas multiresinivorans
KEGG pathway pmui04148
Class: Cellular Processes > Transport and catabolism
